MapMan bin: Protein homeostasis > ubiquitin-proteasome system > ubiquitin-fold protein conjugation > ubiquitin conjugation (ubiquitylation) > ubiquitin-ligase E3 activities > RBR-type E3 ligase activities > E3 ubiquitin ligase (RBR-Helicase)
Species: Setaria viridis
Database: MapMan bin assignment (PLAZA 5.0)
Identifier: 19.2.2.1.4.4.3
Parent bin: Protein homeostasis > ubiquitin-proteasome system > ubiquitin-fold protein conjugation > ubiquitin conjugation (ubiquitylation) > ubiquitin-ligase E3 activities > RBR-type E3 ligase activities

Genes assigned to this bin (1):
- LOC117844850 (ATP-dependent RNA helicase DEAH12, chloroplastic)
